Organism: Hymenobacter amundsenii. Proteins placed by automatic annotation (unreviewed entries).

Member: glucuronate isomerase (EC 5.3.1.12). Genes: uxaC (CDA63_07765, A0A246FLV6)
  D-glucuronate = D-fructuronate [RHEA:13049]
  aldehydo-D-galacturonate = keto-D-tagaturonate [RHEA:27702]
Member: mannonate dehydratase (EC 4.2.1.8). Genes: uxuA (CDA63_07805, A0A246FLY2)
  D-mannonate = 2-dehydro-3-deoxy-D-gluconate + H2O [RHEA:20097]

Pathway: pentose and glucuronate interconversion (carbohydrate metabolism) in Hymenobacter amundsenii.
